AGORA2 Mycobacterium tuberculosis variant pinnipedii MP2: Pentose phosphate pathway
Organism: Mycobacterium tuberculosis variant pinnipedii MP2
16 reactions and 14 genes.
Reactions are grouped by the subsystem they have in other AGORA2 strains.

1. Deoxyribokinase (DRBK), EC 2.7.1.15
   ATP + 2-deoxy-D-ribose → 2-deoxy-D-ribose 5-phosphate(2-) + ADP + H+  (cytoplasm)
   Genes: Mycobacterium_tuberculosis_variant_pinnipedii_MP2__.RAST.CDS.596
   Rhea 30874; KEGG R02750; MetaNetX MNXR97781

2. 2-Deoxy-D-ribose-5-phosphate acetaldehyde-lyase (DRPAr), EC 4.1.2.4
   2-deoxy-D-ribose 5-phosphate(2-) ⇌ Acetaldehyde + Glyceraldehyde 3-phosphate  (cytoplasm)
   Genes: Mycobacterium_tuberculosis_variant_pinnipedii_MP2__.RAST.CDS.111
   MetaNetX MNXR50871

3. Transaldolase (TALA), EC 2.2.1.2
   Glyceraldehyde 3-phosphate + Sedoheptulose 7-phosphate ⇌ D-Erythrose 4-phosphate + D-Fructose 6-phosphate  (cytoplasm)
   Genes: Mycobacterium_tuberculosis_variant_pinnipedii_MP2__.RAST.CDS.2692
   KEGG R01827; MetaNetX MNXR104715

4. Sedoheptulose 1,7-bisphosphate D-glyceraldehyde-3-phosphate-lyase (FBA3), EC 4.1.2.13
   Sedoheptulose 1,7-bisphosphate ⇌ Dihydroxyacetone phosphate + D-Erythrose 4-phosphate  (cytoplasm)
   Genes: Mycobacterium_tuberculosis_variant_pinnipedii_MP2__.RAST.CDS.1146
   MetaNetX MNXR2186

5. Transketolase (TKT2), EC 2.2.1.1
   D-Erythrose 4-phosphate + D-xylulose 5-phosphate(2-) ⇌ D-Fructose 6-phosphate + Glyceraldehyde 3-phosphate  (cytoplasm)
   Genes: Mycobacterium_tuberculosis_variant_pinnipedii_MP2__.RAST.CDS.2693
   KEGG R01830; MetaNetX MNXR104869

6. Transketolase (TKT1), EC 2.2.1.1
   alpha-D-Ribose 5-phosphate + D-xylulose 5-phosphate(2-) ⇌ Glyceraldehyde 3-phosphate + Sedoheptulose 7-phosphate  (cytoplasm)
   Genes: Mycobacterium_tuberculosis_variant_pinnipedii_MP2__.RAST.CDS.2693
   MetaNetX MNXR104868

7. ATPSedoheptulose 7-phosphate 1-phosphotransferase (PFK_3), EC 2.7.1.11
   ATP + Sedoheptulose 7-phosphate → ADP + H+ + Sedoheptulose 1,7-bisphosphate  (cytoplasm)
   Genes: Mycobacterium_tuberculosis_variant_pinnipedii_MP2__.RAST.CDS.941
   MetaNetX MNXR4174

8. beta-D-Glucose-6-phosphateNADP+ 1-oxoreductase (G6PBDH), EC 1.1.1.49
   beta-D-glucose 6-phosphate + NADP+ ⇌ 6-phospho-D-glucono-1,5-lactone + H+ + NADPH  (cytoplasm)
   Genes: Mycobacterium_tuberculosis_variant_pinnipedii_MP2__.RAST.CDS.1389 or Mycobacterium_tuberculosis_variant_pinnipedii_MP2__.RAST.CDS.2691
   MetaNetX MNXR2456

9. Glucose 6-Phosphate Dehydrogenase (G6PDH2r), EC 1.1.1.363, 1.1.1.49
   D-Glucose 6-phosphate + NADP+ ⇌ 6-phospho-D-glucono-1,5-lactone + H+ + NADPH  (cytoplasm)
   Genes: Mycobacterium_tuberculosis_variant_pinnipedii_MP2__.RAST.CDS.2691 or Mycobacterium_tuberculosis_variant_pinnipedii_MP2__.RAST.CDS.1389
   Rhea 15844; KEGG R00835; MetaNetX MNXR99907

10. 6-Phosphogluconolactonase (PGL), EC 3.1.1.31
   6-phospho-D-glucono-1,5-lactone + H2O → 6-Phospho-D-gluconate + H+  (cytoplasm)
   Genes: Mycobacterium_tuberculosis_variant_pinnipedii_MP2__.RAST.CDS.2689
   Rhea 12559; KEGG R02035; MetaNetX MNXR102539

11. Phosphogluconate Dehydrogenase (GND), EC 1.1.1.351, 1.1.1.44
   6-Phospho-D-gluconate + NADP+ → CO2 + NADPH + D-ribulose 5-phosphate(2-)  (cytoplasm)
   Genes: Mycobacterium_tuberculosis_variant_pinnipedii_MP2__.RAST.CDS.1390 or Mycobacterium_tuberculosis_variant_pinnipedii_MP2__.RAST.CDS.415
   Rhea 10119; KEGG R01528; MetaNetX MNXR100389

12. Ribulose 5-Phosphate 3-Epimerase (RPE), EC 5.1.3.1
   D-ribulose 5-phosphate(2-) ⇌ D-xylulose 5-phosphate(2-)  (cytoplasm)
   Genes: Mycobacterium_tuberculosis_variant_pinnipedii_MP2__.RAST.CDS.2024
   KEGG R01529; MetaNetX MNXR104083

13. Ribose-5-Phosphate Isomerase (RPI), EC 5.3.1.6
   alpha-D-Ribose 5-phosphate ⇌ D-ribulose 5-phosphate(2-)  (cytoplasm)
   Genes: Mycobacterium_tuberculosis_variant_pinnipedii_MP2__.RAST.CDS.627
   MetaNetX MNXR104084

14. phosphogluconate dehydrogenase, NAD-dependent (GND2)
   6-Phospho-D-gluconate + NAD+ → CO2 + NADH + D-ribulose 5-phosphate(2-)  (cytoplasm)
   Genes: Mycobacterium_tuberculosis_variant_pinnipedii_MP2__.RAST.CDS.1390 or Mycobacterium_tuberculosis_variant_pinnipedii_MP2__.RAST.CDS.415
   MetaNetX MNXR22552

15. Ribokinase (RBK), EC 2.7.1.15
   ATP + D-ribose → ADP + H+ + alpha-D-Ribose 5-phosphate  (cytoplasm)
   Genes: Mycobacterium_tuberculosis_variant_pinnipedii_MP2__.RAST.CDS.596
   MetaNetX MNXR103431

16. Phosphoribosylpyrophosphate Synthetase (PRPPS), EC 2.7.6.1
   ATP + alpha-D-Ribose 5-phosphate ⇌ AMP + H+ + 5-Phospho-alpha-D-ribose 1-diphosphate  (cytoplasm)
   Genes: Mycobacterium_tuberculosis_variant_pinnipedii_MP2__.RAST.CDS.844
   MetaNetX MNXR103215

Genes: Mycobacterium_tuberculosis_variant_pinnipedii_MP2__.RAST.CDS.596, Mycobacterium_tuberculosis_variant_pinnipedii_MP2__.RAST.CDS.111, Mycobacterium_tuberculosis_variant_pinnipedii_MP2__.RAST.CDS.1146, Mycobacterium_tuberculosis_variant_pinnipedii_MP2__.RAST.CDS.1389, Mycobacterium_tuberculosis_variant_pinnipedii_MP2__.RAST.CDS.2691, Mycobacterium_tuberculosis_variant_pinnipedii_MP2__.RAST.CDS.1390, Mycobacterium_tuberculosis_variant_pinnipedii_MP2__.RAST.CDS.415, Mycobacterium_tuberculosis_variant_pinnipedii_MP2__.RAST.CDS.941, Mycobacterium_tuberculosis_variant_pinnipedii_MP2__.RAST.CDS.2689, Mycobacterium_tuberculosis_variant_pinnipedii_MP2__.RAST.CDS.844, Mycobacterium_tuberculosis_variant_pinnipedii_MP2__.RAST.CDS.2024, Mycobacterium_tuberculosis_variant_pinnipedii_MP2__.RAST.CDS.627, Mycobacterium_tuberculosis_variant_pinnipedii_MP2__.RAST.CDS.2692, Mycobacterium_tuberculosis_variant_pinnipedii_MP2__.RAST.CDS.2693